EMBL GEMs Wenxinia marina DSM 24838: Glycine and Serine Metabolism
Organism: Wenxinia marina DSM 24838
8 reactions and 12 genes.
The model file names no subsystems; reactions are grouped by the subsystem or pathway that their identifiers have in BiGG, VMH, KEGG or MetaCyc, so a group may be only a fragment of its pathway.

- ATP + (R)-Glycerate => D-Glycerate 2-phosphate + ADP + H+ in the cytosol. Glycerate kinase (EC 2.7.1.31), encoded by WP_018304728.1.
- 3-Phospho-D-glycerate + Nicotinamide adenine dinucleotide => 3-Phosphohydroxypyruvate + H+ + Nicotinamide adenine dinucleotide - reduced in the cytosol. Phosphoglycerate dehydrogenase (EC 1.1.1.95), encoded by WP_018301618.1 or WP_018303268.1.
- 3-Phosphohydroxypyruvate + L-Glutamate => 2-Oxoglutarate + O-Phospho-L-serine in the cytosol. Phosphoserine transaminase (EC 2.6.1.52), encoded by WP_086017001.1.
- H2O + O-Phospho-L-serine => Phosphate + L-Serine in the cytosol. Phosphoserine phosphatase (L-serine) (EC 3.1.3.3), encoded by WP_018303283.1.
- L-Serine + 5,6,7,8-Tetrahydrofolate <=> Glycine + H2O + 5,10-Methylenetetrahydrofolate in the cytosol. Glycine hydroxymethyltransferase, reversible (EC 2.1.2.1), encoded by WP_018303063.1.
- Acetyl-CoA + Glycine <=> L-2-Amino-3-oxobutanoate + Coenzyme A in the cytosol. Glycine C-acetyltransferase (EC 2.3.1.37), encoded by WP_018304012.1.
- L-Serine => Ammonium + Pyruvate in the cytosol. L-serine deaminase (EC 4.3.1.19), encoded by WP_018302301.1 or WP_018302840.1 or WP_018303265.1.
- Nicotinamide adenine dinucleotide + L-Threonine => L-2-Amino-3-oxobutanoate + H+ + Nicotinamide adenine dinucleotide - reduced in the cytosol. L-threonine dehydrogenase (EC 1.1.1.103), encoded by WP_018302542.1 or WP_018304013.1.

Genes: WP_018303063.1, WP_018304012.1, WP_018304728.1, WP_018301618.1, WP_018303268.1, WP_086017001.1, WP_018303283.1, WP_018302301.1, WP_018302840.1, WP_018303265.1, WP_018302542.1, WP_018304013.1